Pathway: Alanine, aspartate and glutamate metabolism - Chlamydia gallinacea
KEGG pathway cgz00250
Organism: Chlamydia gallinacea (Prokaryotes > Bacteria > Chlamydiota > Chlamydia)
Genes are placed on KEGG's reference pathway by orthology. The organism may not use every step.
Class: Metabolism > Amino acid metabolism

Reactions:
* L-Glutamine => D-Glucosamine 6-phosphate. L-Glutamine + D-Fructose 6-phosphate <=> L-Glutamate + D-Glucosamine 6-phosphate (R00768, EC 2.6.1.16). Catalysed by glutamine---fructose-6-phosphate transaminase (isomerizing): M787_000800.
* L-Aspartate <=> Oxaloacetate. L-Aspartate + 2-Oxoglutarate <=> Oxaloacetate + L-Glutamate (R00355, EC 2.6.1.1). Catalysed by aspartate aminotransferase: M787_001935.
